A KEGG organism pathway
Organism: Bradyrhizobium sp. BTAi1 (Prokaryotes > Bacteria > Alphaproteobacteria > Bradyrhizobium)
Genes are placed on KEGG's reference pathway by orthology. The organism may not use every step.

[Genes]
  BBta_5811: arginase [K01476; EC 3.5.3.1]
  BBta_1349: ornithine decarboxylase [K01581; EC 4.1.1.17]
  speF (BBta_3132): ornithine decarboxylase [K01581; EC 4.1.1.17]
  petA (BBta_p0097): Ubiquinol-cytochrome c reductase iron-sulfur subunit [K00411; EC 7.1.1.8]
  BBta_2300: Ubiquinol-cytochrome c reductase iron-sulfur subunit [K00411; EC 7.1.1.8]

This pathway is Efferocytosis - Bradyrhizobium sp. BTAi1.
KEGG pathway bbt04148
Class: Cellular Processes > Transport and catabolism
